A KEGG organism pathway
Organism: Streptomyces phaeolivaceus (Prokaryotes > Bacteria > Actinomycetota > Streptomyces)
The steps and any description are KEGG's general ones. This genome's genes are matched to them by orthology.

Genes:
  arc (F9278_07865): proteasome ATPase [K13527]
  prcA (F9278_07840): proteasome subunit alpha [K03432; EC 3.4.25.1]
  prcB (F9278_07845): proteasome subunit beta [K03433; EC 3.4.25.1]
  prcB (F9278_34535): proteasome subunit beta [K03433; EC 3.4.25.1]

The pathway described above: Proteasome - Streptomyces phaeolivaceus
KEGG pathway sphv03050
Class: Genetic Information Processing > Folding, sorting and degradation
